MapMan bin: Carbohydrate metabolism > starch metabolism > degradation
Species: Carpinus fangiana
Database: MapMan bin assignment (PLAZA 5.0)
Identifier: 3.2.3
Parent bin: Carbohydrate metabolism > starch metabolism
Child terms with annotated genes: Carbohydrate metabolism > starch metabolism > degradation > phosphorylation (3); Carbohydrate metabolism > starch metabolism > degradation > dephosphorylation (2); Carbohydrate metabolism > starch metabolism > degradation > hydrolysis and phosphorolysis (18); Carbohydrate metabolism > starch metabolism > degradation > sugar translocation (1); Carbohydrate metabolism > starch metabolism > degradation > maltose metabolism (3)

Carbohydrate metabolism > starch metabolism > degradation > phosphorylation (3):
Cfa009191, Cfa014064, Cfa008685

Carbohydrate metabolism > starch metabolism > degradation > dephosphorylation (2):
- Cfa001224
- Cfa001767

Carbohydrate metabolism > starch metabolism > degradation > hydrolysis and phosphorolysis (18):
- Cfa001784
- Cfa003931
- Cfa004522
- Cfa004523
- Cfa007638
- Cfa009027
- Cfa009028
- Cfa009029
- Cfa012358
- Cfa014451
- Cfa014833
- Cfa014834
- Cfa015494
- Cfa015495
- Cfa017894
- Cfa018551
- Cfa018553
- Cfa018554

Carbohydrate metabolism > starch metabolism > degradation > sugar translocation (1):
Cfa007912

Carbohydrate metabolism > starch metabolism > degradation > maltose metabolism (3):
- Cfa011637
- Cfa019951
- Cfa027134
